MapMan bin: Amino acid metabolism > biosynthesis > shikimate family
Species: Trifolium pratense
Database: MapMan bin assignment (PLAZA 5.0)
Identifier: 4.1.5
Parent bin: Amino acid metabolism > biosynthesis
Child terms with annotated genes: Amino acid metabolism > biosynthesis > shikimate family > shikimate pathway (9); Amino acid metabolism > biosynthesis > shikimate family > phenylalanine and tyrosine (13); Amino acid metabolism > biosynthesis > shikimate family > tryptophan (9)

Amino acid metabolism > biosynthesis > shikimate family > shikimate pathway (9):
TPR.G1904, TPR.G32419, TPR.G25222, TPR.G10542, TPR.G23239, TPR.G2181, TPR.G36708, TPR.G31328, TPR.G6592

Amino acid metabolism > biosynthesis > shikimate family > phenylalanine and tyrosine (13):
TPR.G22410, TPR.G32395, TPR.G30431, TPR.G26176, TPR.G29305, TPR.G2157, TPR.G15598, TPR.G4227, TPR.G38891, TPR.G36998, TPR.G8006, TPR.G1851, TPR.G35648

Amino acid metabolism > biosynthesis > shikimate family > tryptophan (9):
TPR.G11210 TPR.G13563 TPR.G16568 TPR.G19110 TPR.G20196 TPR.G2560 TPR.G32810 TPR.G34556 TPR.G4020
